Organism: Sorghum bicolor
Source: MapMan bin assignment (PLAZA 5.0)

Protein factor (1):
- LOC110434704 (protein RDM16)

Protein factor (1):
LOC8082648

Protein factor (2):
LOC8055974, Sobic.004G250800

Protein factor (4):
LOC8078864, LOC8076388, LOC8085664, LOC8071740

MapMan bin: RNA processing > pre-mRNA splicing > U2-type-intron-specific major spliceosome > U4/U6 small nuclear ribonucleoprotein particle (snRNP)
Identifier: 16.2.1.3
Parent bin: RNA processing > pre-mRNA splicing > U2-type-intron-specific major spliceosome
Child terms with annotated genes: RNA processing > pre-mRNA splicing > U2-type-intron-specific major spliceosome > U4/U6 small nuclear ribonucleoprotein particle (snRNP) > protein factor (PRPF3) (1); RNA processing > pre-mRNA splicing > U2-type-intron-specific major spliceosome > U4/U6 small nuclear ribonucleoprotein particle (snRNP) > protein factor (PRPF4) (1); RNA processing > pre-mRNA splicing > U2-type-intron-specific major spliceosome > U4/U6 small nuclear ribonucleoprotein particle (snRNP) > protein factor (PRPF31) (2); RNA processing > pre-mRNA splicing > U2-type-intron-specific major spliceosome > U4/U6 small nuclear ribonucleoprotein particle (snRNP) > protein factor (NHP2L1/SNU13) (4)
